Urea degradation in Bifidobacterium subtile

Class: Nitrogen metabolism. Proteins placed by automatic annotation (unreviewed entries).

Sub-pathway: CO(2) and NH(3) from urea (urease route)
Step 1 of 1: urease (EC 3.5.1.5). Genes: BISU_0891 (A0A087E5B4), ureC (BISU_0892, A0A087E5B5)
  urea + 2 H2O + H(+) = hydrogencarbonate + 2 NH4(+) [RHEA:20557]
